AGORA2 Klebsiella michiganensis MGH87: Nucleotide salvage pathway
Organism: Klebsiella michiganensis MGH87
4 reactions and 4 genes.
Reactions are grouped by the subsystem they have in other AGORA2 strains.

reaction | equation | compartment | EC | gene rule | PMID
ADPT: Adenine Phosphoribosyltransferase | Adenine + 5-Phospho-alpha-D-ribose 1-diphosphate => AMP + Diphosphate | cytoplasm | 2.4.2.7, 2.4.2.8 | Klebsiella_michiganensis_MGH87__.RAST.CDS.297 | -
GUAPRT: Guanine Phosphoribosyltransferase | Guanine + 5-Phospho-alpha-D-ribose 1-diphosphate => GMP + Diphosphate | cytoplasm | 2.4.2.22, 2.4.2.7, 2.4.2.8 | Klebsiella_michiganensis_MGH87__.RAST.CDS.5057 or Klebsiella_michiganensis_MGH87__.RAST.CDS.28 | -
HXPRT: Hypoxanthine Phosphoribosyltransferase (Hypoxanthine) | Hypoxanthine + 5-Phospho-alpha-D-ribose 1-diphosphate => IMP + Diphosphate | cytoplasm | 2.4.2.8 | Klebsiella_michiganensis_MGH87__.RAST.CDS.5057 | -
UPPRT: uracil phosphoribosyltransferase | 5-Phospho-alpha-D-ribose 1-diphosphate + uracil => Diphosphate + UMP | cytoplasm | 2.4.2.9 | unknown gene and Klebsiella_michiganensis_MGH87__.RAST.CDS.5926 | -

Genes: Klebsiella_michiganensis_MGH87__.RAST.CDS.297, Klebsiella_michiganensis_MGH87__.RAST.CDS.5057, Klebsiella_michiganensis_MGH87__.RAST.CDS.28, Klebsiella_michiganensis_MGH87__.RAST.CDS.5926